GMP biosynthesis in Chlorobaculum thiosulfatiphilum

Class: Purine metabolism. Proteins placed by automatic annotation (unreviewed entries).

Sub-pathway: GMP from XMP (L-Gln route)
Step 1 of 1: GMP synthase (glutamine-hydrolyzing) (EC 6.3.5.2). Genes: guaA (FGF66_12105, A0A5C4RZ64)
  XMP + L-glutamine + ATP + H2O = GMP + L-glutamate + AMP + diphosphate + 2 H(+) [RHEA:11680]
